S-adenosylmethioninamine biosynthesis in Candidozyma haemuli

Class: Amine and polyamine biosynthesis. Proteins placed by automatic annotation (unreviewed entries).

Other members. Genes: CXQ85_001473 (A0A2V1APJ2)
